Methane metabolism - Actomonas lomoniglobus
KEGG pathway slom00680
Organism: Actomonas lomoniglobus (Prokaryotes > Bacteria > Verrucomicrobiota > Actomonas)
Projected from a reference pathway through KEGG orthologs, so not all of it need apply to this organism.
Class: Metabolism > Energy metabolism

[Formaldehyde assimilation, ribulose monophosphate pathway (module M00345, complete in this genome)]
1. D-Ribulose 5-phosphate + Formaldehyde <=> D-arabino-Hex-3-ulose 6-phosphate (R05338, EC 4.1.2.43). Catalysed by 3-hexulose-6-phosphate synthase / 6-phospho-3-hexuloisomerase: PXH66_04330.
2. D-arabino-Hex-3-ulose 6-phosphate <=> D-Fructose 6-phosphate (R05339, EC 5.3.1.27). Catalysed by 3-hexulose-6-phosphate synthase / 6-phospho-3-hexuloisomerase: PXH66_04330.
3. D-Fructose 6-phosphate => D-Fructose 1,6-bisphosphate. ATP + D-Fructose 6-phosphate <=> ADP + D-Fructose 1,6-bisphosphate (R00756, EC 2.7.1.11). Catalysed by ATP-dependent phosphofructokinase / diphosphate-dependent phosphofructokinase: PXH66_10455, PXH66_20860, PXH66_21215.
4. D-Fructose 1,6-bisphosphate <=> D-Glyceraldehyde 3-phosphate. D-Fructose 1,6-bisphosphate <=> Glycerone phosphate + D-Glyceraldehyde 3-phosphate (R01068, EC 4.1.2.13). Catalysed by fructose-bisphosphate aldolase, class II: PXH66_09310.

[Serine biosynthesis, glycerate-3P => serine (module M00020, partly present)]
1. 3-Phospho-D-glycerate => 3-Phosphonooxypyruvate. 3-Phospho-D-glycerate + NAD+ <=> 3-Phosphonooxypyruvate + NADH + H+ (R01513, EC 1.1.1.95). Catalysed by D-3-phosphoglycerate dehydrogenase / 2-oxoglutarate reductase: serA (PXH66_06570), PXH66_13115.
2. 3-Phosphonooxypyruvate => O-Phospho-L-serine. Reaction R04173. No gene is listed for this step.
3. O-Phospho-L-serine => L-Serine. O-Phospho-L-serine + H2O <=> L-Serine + Orthophosphate (R00582, EC 3.1.3.3). Catalysed by phosphoserine phosphatase: PXH66_11440.

[Further reactions]
Glycine => L-Serine. 5,10-Methylenetetrahydrofolate + Glycine + H2O <=> Tetrahydrofolate + L-Serine (R00945, EC 2.1.2.1). Catalysed by glycine hydroxymethyltransferase: PXH66_11315.
2-Phospho-D-glycerate <=> Phosphoenolpyruvate. 2-Phospho-D-glycerate <=> Phosphoenolpyruvate + H2O (R00658, EC 4.2.1.11). Catalysed by enolase 1/2/3: eno (PXH66_05420).
Phosphoenolpyruvate => Oxaloacetate. Orthophosphate + Oxaloacetate <=> H2O + Phosphoenolpyruvate + CO2 (R00345, EC 4.1.1.31). Catalysed by phosphoenolpyruvate carboxylase: PXH66_05060.
Oxaloacetate => (S)-Malate. (S)-Malate + NAD+ <=> Oxaloacetate + NADH + H+ (R00342, EC 1.1.1.37). Catalysed by malate dehydrogenase: PXH66_00990.
Acetyl phosphate <=> Acetyl-CoA. Acetyl-CoA + Orthophosphate <=> CoA + Acetyl phosphate (R00230, EC 2.3.1.8). Catalysed by phosphate acetyltransferase: PXH66_04960.
Acetate <=> Acetyl-CoA. ATP + Acetate + CoA <=> AMP + Diphosphate + Acetyl-CoA (R00235, EC 6.2.1.1). Catalysed by acetyl-CoA synthetase: acs (PXH66_09680).
(2R)-3-Sulfolactate => 3-Sulfopyruvate. (2R)-3-Sulfolactate + NAD+ <=> 3-Sulfopyruvate + NADH + H+ (R07136, EC 1.1.1.37). Catalysed by malate dehydrogenase: PXH66_00990.
L-Serine => 5,10-Methylenetetrahydromethanopterin. L-Serine + 5,6,7,8-Tetrahydromethanopterin <=> 5,10-Methylenetetrahydromethanopterin + Glycine + H2O (R09099, EC 2.1.2.1). Catalysed by glycine hydroxymethyltransferase: PXH66_11315.
2-Phospho-D-glycerate <=> 3-Phospho-D-glycerate (R01518, EC 5.4.2.12). Catalysed by 2,3-bisphosphoglycerate-independent phosphoglycerate mutase: gpmI (PXH66_11810).

[Modules complete in this genome]
Formaldehyde assimilation, ribulose monophosphate pathway (M00345)
